A KEGG organism pathway
Organism: Lactobacillus sp. wkB8 (Prokaryotes > Bacteria > Bacilli > Lactobacillus)
The steps and any description are KEGG's general ones. This genome's genes are matched to them by orthology.
Only part of this genome's gene assignments is listed here.

[Reactions]
* Glycerone phosphate => D-Glyceraldehyde 3-phosphate. D-Glyceraldehyde 3-phosphate <=> Glycerone phosphate (R01015, EC 5.3.1.1). Catalysed by triosephosphate isomerase (TIM): LACWKB8_0692, LACWKB8_1629.

The pathway described above: Inositol phosphate metabolism - Lactobacillus sp. wkB8
KEGG pathway law00562
Class: Metabolism > Carbohydrate metabolism
